# AALP_AA1G311900 targets

Organism: Arabis alpina
Source: PlantRegMap
Method: promoter motif matches that lie in conserved elements or pass the FunTFBS conservation filter

Targets with a functional binding site (FunTFBS) (9):
AALP_AA1G019000, AALP_AA1G293100, AALP_AA2G036500, AALP_AA3G082200, AALP_AA3G191900, AALP_AA4G134700, AALP_AA8G354200, AALP_AA8G409200, AALP_AAs64007U000300

Targets with a motif in a conserved element (68):
AALP_AA3G018200, AALP_AA5G120800, AALP_AA8G389200, AALP_AA3G150700, AALP_AA3G139500, AALP_AA8G452400, AALP_AA8G174500, AALP_AA7G001900, AALP_AA2G248900, AALP_AA6G110600, AALP_AA2G206900, AALP_AA8G340500, AALP_AA1G197000, AALP_AA2G170800, AALP_AA8G346900, AALP_AA7G010800, AALP_AA7G260800, AALP_AA5G265200, AALP_AA1G150800, AALP_AA1G349300, AALP_AA2G257400, AALP_AA6G122900, AALP_AA5G148500, AALP_AA7G260900, AALP_AA4G082300,
AALP_AA8G292100, AALP_AA7G163000, AALP_AA6G337900, AALP_AA3G080000, AALP_AA6G251100, AALP_AA1G140000, AALP_AA5G087100, AALP_AAs42393U000700, AALP_AA5G146600, AALP_AA5G219000, AALP_AA6G036700, AALP_AA2G246800, AALP_AA7G163100, AALP_AA3G170400, AALP_AA3G310400, AALP_AA1G188200, AALP_AA8G440100, AALP_AA4G194400, AALP_AA7G005400, AALP_AA3G196000, AALP_AAs39140U000800, AALP_AA8G498600, AALP_AAs71127U000200, AALP_AA1G342000, AALP_AAs39140U000900,
AALP_AA6G146600, AALP_AA2G185500, AALP_AA8G393900, AALP_AA1G208200, AALP_AA3G150800, AALP_AA4G243500, AALP_AA6G032100, AALP_AA6G086600, AALP_AAs70636U000200, AALP_AA3G014600, AALP_AA5G207700, AALP_AA3G018500, AALP_AA5G074900, AALP_AA5G024500, AALP_AA2G122900, AALP_AA7G038800, AALP_AA8G381200, AALP_AA6G146500
